Organism: Pandoraea communis. Proteins placed by automatic annotation (unreviewed entries).

Member: phosphogluconate dehydratase (EC 4.2.1.12). Genes: edd (PCO31111_00007, A0A5E4RAP3), edd (PCO31111_03739, A0A5E4X8N2)
  6-phospho-D-gluconate = 2-dehydro-3-deoxy-6-phospho-D-gluconate + H2O [RHEA:17277]

Pathway: Entner-Doudoroff pathway (carbohydrate metabolism) in Pandoraea communis.
